L-leucine biosynthesis in Zopfia rhizophila CBS 207.26

Class: Amino-acid biosynthesis. Proteins placed by automatic annotation (unreviewed entries).

Sub-pathway: L-leucine from 3-methyl-2-oxobutanoate
Step 2 of 4: 3-isopropylmalate dehydratase (EC 4.2.1.33). Genes: K469DRAFT_703217 (A0A6A6EBS1)
  (2R,3S)-3-isopropylmalate = (2S)-2-isopropylmalate [RHEA:32287]
Step 3 of 4: 3-isopropylmalate dehydrogenase (EC 1.1.1.85). Genes: K469DRAFT_710040 (A0A6A6E0X2), K469DRAFT_650642 (A0A6A6ER99)
  (2R,3S)-3-isopropylmalate + NAD(+) = 4-methyl-2-oxopentanoate + CO2 + NADH [RHEA:32271]
